Organism: Streptomyces antnestii. Proteins placed by automatic annotation (unreviewed entries).

Other members. Genes: shc (EOT10_03540, A0A3S3UKD9)

Pathway: hopanoid biosynthesis (secondary metabolite biosynthesis) in Streptomyces antnestii.
